# Lipid metabolism > lipid A biosynthesis > tetra-acyl-disaccharide kinase (LpxK)

Organism: Lupinus albus
Source: MapMan bin assignment (PLAZA 5.0)

Genes assigned to this bin (1):
- Lalb_Chr18g0049881

Identifier: 5.6.5
Parent bin: Lipid metabolism > lipid A biosynthesis
